Chorismate biosynthesis in Amycolatopsis sacchari

Class: Metabolic intermediate biosynthesis. Proteins placed by automatic annotation (unreviewed entries).

Sub-pathway: chorismate from D-erythrose 4-phosphate and phosphoenolpyruvate
Step 1 of 7: 3-deoxy-7-phosphoheptulonate synthase (EC 2.5.1.54). Genes: SAMN05421835_11227 (A0A1I3VZR2), SAMN05421835_1198 (A0A1I3YV83)
  D-erythrose 4-phosphate + phosphoenolpyruvate + H2O = 7-phospho-2-dehydro-3-deoxy-D-arabino-heptonate + phosphate [RHEA:14717]
Step 2 of 7: 3-dehydroquinate synthase (EC 4.2.3.4). Genes: aroB (SAMN05421835_107251, A0A1I3TDN7)
  7-phospho-2-dehydro-3-deoxy-D-arabino-heptonate = 3-dehydroquinate + phosphate [RHEA:21968]
Step 3 of 7: 3-dehydroquinate dehydratase (EC 4.2.1.10). Genes: aroQ (SAMN05421835_107250, A0A1I3TGH4)
  3-dehydroquinate = 3-dehydroshikimate + H2O [RHEA:21096]
Step 4 of 7: shikimate dehydrogenase (NADP(+)) (EC 1.1.1.25); quinate/shikimate dehydrogenase [NAD(P)(+)] (EC 1.1.1.282); quinate/shikimate dehydrogenase (NAD(+)) (EC 1.1.1.24). Genes: aroE (SAMN05421835_105271, A0A1I3RF49)
  shikimate + NADP(+) = 3-dehydroshikimate + NADPH + H(+) [RHEA:17737]
  L-quinate + NAD(+) = 3-dehydroquinate + NADH + H(+) [RHEA:22364]
  shikimate + NAD(+) = 3-dehydroshikimate + NADH + H(+) [RHEA:17741]
Step 5 of 7: shikimate kinase (EC 2.7.1.71). Genes: aroK (SAMN05421835_107252, A0A1I3TDS8)
  shikimate + ATP = 3-phosphoshikimate + ADP + H(+) [RHEA:13121]
Step 6 of 7: 3-phosphoshikimate 1-carboxyvinyltransferase (EC 2.5.1.19). Genes: aroA (SAMN05421835_11723, A0A1I3Y7Y1)
  3-phosphoshikimate + phosphoenolpyruvate = 5-O-(1-carboxyvinyl)-3-phosphoshikimate + phosphate [RHEA:21256]
Step 7 of 7: chorismate synthase (EC 4.2.3.5). Genes: aroC (SAMN05421835_107253, A0A1I3TDW1)
  5-O-(1-carboxyvinyl)-3-phosphoshikimate = chorismate + phosphate [RHEA:21020]
